L-arginine biosynthesis in Syntrophomonas wolfei subsp. wolfei str. Goettingen G311

Class: Amino-acid biosynthesis. Proteins placed by automatic annotation (unreviewed entries).

Sub-pathway: N(2)-acetyl-L-ornithine from L-glutamate
Step 1 of 4: amino-acid N-acetyltransferase (EC 2.3.1.1); glutamate N-acetyltransferase (EC 2.3.1.35). Genes: argJ (Swol_2290, Q0AUM3)
  L-glutamate + acetyl-CoA = N-acetyl-L-glutamate + CoA + H(+) [RHEA:24292]
  N(2)-acetyl-L-ornithine + L-glutamate = N-acetyl-L-glutamate + L-ornithine [RHEA:15349]
Step 3 of 4: N-acetyl-gamma-glutamyl-phosphate reductase (EC 1.2.1.38). Genes: argC (Swol_2291, Q0AUM2)
  N-acetyl-L-glutamate 5-semialdehyde + phosphate + NADP(+) = N-acetyl-L-glutamyl 5-phosphate + NADPH + H(+) [RHEA:21588]
Step 4 of 4: acetylornithine transaminase (EC 2.6.1.11). Genes: argD (Swol_2288, Q0AUM5)
  N(2)-acetyl-L-ornithine + 2-oxoglutarate = N-acetyl-L-glutamate 5-semialdehyde + L-glutamate [RHEA:18049]

Sub-pathway: carbamoyl phosphate from bicarbonate
Step 1 of 1: carbamoyl-phosphate synthase (glutamine-hydrolyzing) (EC 6.3.5.5). Genes: carA (Swol_1282, Q0AXG3)
  hydrogencarbonate + L-glutamine + 2 ATP + H2O = carbamoyl phosphate + L-glutamate + 2 ADP + phosphate + 2 H(+) [RHEA:18633]
  L-glutamine + H2O = L-glutamate + NH4(+) [RHEA:15889]
Step 1 of 1: carbamoyl-phosphate synthase (glutamine-hydrolyzing) (EC 6.3.5.5); carbamoyl-phosphate synthase (ammonia) (EC 6.3.4.16). Genes: carB (Swol_1281, Q0AXG4)
  hydrogencarbonate + L-glutamine + 2 ATP + H2O = carbamoyl phosphate + L-glutamate + 2 ADP + phosphate + 2 H(+) [RHEA:18633]
  hydrogencarbonate + NH4(+) + 2 ATP = carbamoyl phosphate + 2 ADP + phosphate + 2 H(+) [RHEA:18029]
